GMP biosynthesis via salvage pathway in Ferrimonas aestuarii

Class: Purine metabolism. Proteins placed by automatic annotation (unreviewed entries).

Member: inosine kinase (EC 2.7.1.73). Genes: gsk (FCL42_13590, A0A4U1BLL6)
  inosine + ATP = IMP + ADP + H(+) [RHEA:21140]
  guanosine + ATP = GMP + ADP + H(+) [RHEA:27710]
